Pathway: Viral life cycle - HIV-1 - Proteus sp. CD3
KEGG pathway prot03250
Organism: Proteus sp. CD3 (Prokaryotes > Bacteria > Enterobacteria > Proteus)
Projected from a reference pathway through KEGG orthologs, so not all of it need apply to this organism.
Class: Genetic Information Processing > Information processing in viruses

[Genes]
  BTA34_15410: peptidylprolyl isomerase A [K03767; EC 5.2.1.8]
